3-deoxy-D-manno-octulosonate biosynthesis in Desulfobulbus propionicus DSM 2032

Class: Carbohydrate biosynthesis. Proteins placed by automatic annotation (unreviewed entries).

Sub-pathway: 3-deoxy-D-manno-octulosonate from D-ribulose 5-phosphate
Step 2 of 3: 3-deoxy-8-phosphooctulonate synthase (EC 2.5.1.55). Genes: kdsA (Despr_3320, A0A7U4DQV7)
  D-arabinose 5-phosphate + phosphoenolpyruvate + H2O = 3-deoxy-alpha-D-manno-2-octulosonate-8-phosphate + phosphate [RHEA:14053]
